NAD biosynthesis in Snodgrassella alvi wkB2

Genome GCF_000600005.1 (Betaproteobacteria); 7 of 9 orthologous groups present.

- NadB, Aspartate oxidase (COG0029; EC 1.4.3.16): SALWKB2_RS04930 (WP_025330572.1, 512 aa)
- NadA, Quinolinate synthase (COG0379; EC 2.5.1.72): SALWKB2_RS04935 (WP_080690446.1, 407 aa)
- NadC, Nicotinate-nucleotide pyrophosphorylase (COG0157; EC 2.4.2.19): SALWKB2_RS01440 (WP_025329917.1, 281 aa), SALWKB2_RS04945 (WP_025330575.1, 290 aa)
- PncB, Nicotinate phosphoribosyltransferase (COG1488; EC 6.3.4.21): SALWKB2_RS06540 (WP_025330876.1, 412 aa)
- NadD, Nicotinate mononucleotide adenylyltransferase (COG1057; EC 2.7.7.18): SALWKB2_RS10740 (WP_025331680.1, 211 aa)
- NadE, NAD+ synthase (COG0171; EC 6.3.1.5): SALWKB2_RS06795 (WP_025330923.1, 263 aa)
- PncC, Nicotinamide mononucleotide deamidase (COG1546; EC 3.5.1.42): SALWKB2_RS10920 (WP_025331711.1, 157 aa)
Not found in this genome: NadR (COG1056), NadR3 (COG3172)
